EIF5A hypusination in Dinoponera quadriceps

Class: Protein modification. Proteins placed by automatic annotation (unreviewed entries).

Member: deoxyhypusine monooxygenase (EC 1.14.99.29). Genes: LOC106742705 (A0A6P3WZP0)
  [eIF5A protein]-deoxyhypusine + AH2 + O2 = [eIF5A protein]-hypusine + A + H2O [RHEA:14101]
